Carotenoid biosynthesis - Bradyrhizobium ontarionense
KEGG pathway boy00906
Organism: Bradyrhizobium ontarionense (Prokaryotes > Bacteria > Alphaproteobacteria > Bradyrhizobium)
The steps and any description are KEGG's general ones. This genome's genes are matched to them by orthology.
Only part of this genome's gene assignments is listed here.
Class: Metabolism > Metabolism of terpenoids and polyketides

Reactions:
1-Hydroxy-1,2-dihydrolycopene => 3,4-Dehydrorhodopin. 1-Hydroxy-1,2-dihydrolycopene + Acceptor <=> 3,4-Dehydrorhodopin + Reduced acceptor (R07520, EC 1.3.99.27). Catalysed by 1-hydroxycarotenoid 3,4-desaturase: crtI (LQG66_15990).
Rhodovibrin <=> Hydroxyspirilloxanthin (R07523, EC 1.3.99.27). Catalysed by 1-hydroxycarotenoid 3,4-desaturase: crtI.
Chloroxanthin <=> Demethylspheroidene (R07534, EC 1.3.99.27). Catalysed by 1-hydroxycarotenoid 3,4-desaturase: crtI.
1'-Hydroxy-gamma-carotene <=> 1'-Hydroxytorulene (R07517, EC 1.14.99.-). Catalysed by 1-hydroxycarotenoid 3,4-desaturase: crtI.

Modules complete in this genome:
Spirilloxanthin biosynthesis, bacteria, lycopene => spirilloxanthin (M01039)
